One subsystem of EMBL GEMs Asticcacaulis taihuensis CGMCC 1 3431, a genome-scale metabolic model of Asticcacaulis taihuensis CGMCC 1 3431: 31 reactions and 15 genes.
The model file names no subsystems; reactions are grouped by the subsystem or pathway that their identifiers have in BiGG, VMH, KEGG or MetaCyc, so a group may be only a fragment of its pathway.

1. Acetaldehyde reversible transport
   Acetaldehyde [extracellular space] <-> Acetaldehyde [cytosol]
   Genes: none (spontaneous)

2. L arganine reversible transport via proton symport
   L-Arginine [extracellular space] + H+ [extracellular space] -> L-Arginine [cytosol] + H+ [cytosol]
   Genes: WP_090644886.1

3. ARGtiDF
   L-Arginine [extracellular space] <-> L-Arginine [cytosol]
   Genes: WP_090642726.1

4. Aspartate transport via proton symport (2 H)
   L-Aspartate [extracellular space] + 2 H+ [extracellular space] -> L-Aspartate [cytosol] + 2 H+ [cytosol]
   Genes: WP_090650432.1

5. Benzoate transport (diffusion)
   Benzoate [extracellular space] <-> Benzoate [cytosol]
   Genes: none (spontaneous)

6. CO2 transporter via diffusion
   CO2 [extracellular space] <-> CO2 [cytosol]
   Genes: none (spontaneous)

7. Deoxycytidine transport in via proton symport
   Deoxycytidine [extracellular space] + H+ [extracellular space] -> Deoxycytidine [cytosol] + H+ [cytosol]
   Genes: WP_090644229.1

8. Ethanolamine transport via diffusion  extracellular
   Ethanolamine [extracellular space] <-> Ethanolamine [cytosol]

9. L-fucose transport via proton symport
   L-Fucose [extracellular space] + H+ [extracellular space] <-> L-Fucose [cytosol] + H+ [cytosol]
   Genes: WP_090650272.1

10. Fumarate transport via proton symport (2 H)
   Fumarate [extracellular space] + 2 H+ [extracellular space] -> Fumarate [cytosol] + 2 H+ [cytosol]
   Genes: WP_090650432.1

11. D-glucose transport in via proton symport
   D-Glucose [extracellular space] + H+ [extracellular space] -> D-Glucose [cytosol] + H+ [cytosol]
   Genes: WP_090650262.1

12. Glyceraldehyde facilitated diffusion
   D-Glyceraldehyde [extracellular space] <-> D-Glyceraldehyde [cytosol]
   Genes: WP_090646669.1

13. Glycerol transport via channel
   Glycerol [cytosol] <-> Glycerol [extracellular space]
   Genes: WP_090646669.1

14. H2O transport via diffusion
   H2O [extracellular space] <-> H2O [cytosol]
   Genes: none (spontaneous)

15. H2St
   Hydrogen sulfide [extracellular space] <-> Hydrogen sulfide [cytosol]
   Genes: none (spontaneous)

16. L-idonate transport via proton symport, reversible, EC 3.6.3
   H+ [extracellular space] + L-Idonate [extracellular space] <-> H+ [cytosol] + L-Idonate [cytosol]
   Genes: WP_090650634.1

17. LYStiDF
   L-Lysine [extracellular space] <-> L-Lysine [cytosol]
   Genes: WP_090642726.1

18. Malate transport via proton symport (2 H)
   2 H+ [extracellular space] + L-Malate [extracellular space] -> 2 H+ [cytosol] + L-Malate [cytosol]
   Genes: WP_090650432.1

19. Nicotinic acid transport
   Nicotinate [extracellular space] -> Nicotinate [cytosol]

20. Sodium proton antiporter  HNA is 11
   Sodium [cytosol] + H+ [extracellular space] -> H+ [cytosol] + Sodium [extracellular space]
   Genes: WP_090650320.1 or WP_090650791.1

21. Ammonia reversible transport
   Ammonium [extracellular space] <-> Ammonium [cytosol]
   Genes: none (spontaneous)

22. O2 transport  diffusion
   O2 [extracellular space] <-> O2 [cytosol]
   Genes: none (spontaneous)

23. Ornithine transport via diffusion
   Ornithine [extracellular space] <-> Ornithine [cytosol]
   Genes: WP_090642726.1

24. Phosphate reversible transport via symport
   H+ [extracellular space] + Phosphate [extracellular space] <-> H+ [cytosol] + Phosphate [cytosol]
   Genes: WP_090643893.1

25. L proline reversible transport via proton symport
   H+ [extracellular space] + L-Proline [extracellular space] <-> H+ [cytosol] + L-Proline [cytosol]
   Genes: WP_090649305.1 or WP_090649514.1

26. SO4t4 2
   2 Sodium [extracellular space] + Sulfate [extracellular space] -> 2 Sodium [cytosol] + Sulfate [cytosol]
   Genes: WP_090650940.1

27. Spermidine transport out via proton antiport
   Spermidine [cytosol] + H+ [extracellular space] -> H+ [cytosol] + Spermidine [extracellular space]
   Genes: WP_090650542.1

28. Succinate transport via proton symport (2 H)
   2 H+ [extracellular space] + Succinate [extracellular space] -> 2 H+ [cytosol] + Succinate [cytosol]
   Genes: WP_090650432.1

29. Succinate transport via proton symport
   H+ [extracellular space] + Succinate [extracellular space] <-> H+ [cytosol] + Succinate [cytosol]

30. Urea transport via facilitate diffusion
   Urea [extracellular space] <-> Urea [cytosol]
   Genes: WP_090646669.1

31. Uridine transport in via proton symport
   H+ [extracellular space] + Uridine [extracellular space] -> H+ [cytosol] + Uridine [cytosol]
   Genes: WP_090644229.1

Genes: WP_090644886.1, WP_090642726.1, WP_090650432.1, WP_090644229.1, WP_090650272.1, WP_090650262.1, WP_090646669.1, WP_090650634.1, WP_090650320.1, WP_090650791.1, WP_090643893.1, WP_090649305.1, WP_090649514.1, WP_090650940.1, WP_090650542.1

Subsystem: Transport, extracellular